Oxidative phosphorylation in Oxysarcodexia thornax

Class: Energy metabolism. Proteins placed by automatic annotation (unreviewed entries).

Member: cytochrome-c oxidase (EC 7.1.1.9). Genes: COI (K4JHE1)
  4 Fe(II)-[cytochrome c] + O2 + 8 H(+)(in) = 4 Fe(III)-[cytochrome c] + 2 H2O + 4 H(+)(out) [RHEA:11436]
